EMBL GEMs Exiguobacterium sibiricum 255 15: Glyoxylate and dicarboxylate metabolism
Organism: Exiguobacterium sibiricum 255 15
3 reactions and 4 genes.
The model file names no subsystems; reactions are grouped by the subsystem or pathway that their identifiers have in BiGG, VMH, KEGG or MetaCyc, so a group may be only a fragment of its pathway.

1. Glycolate oxidase, EC 1.1.3.15
   Glycolate + O2 -> Glyoxylate + Hydrogen peroxide  (cytosol)

2. Glyoxylate oxidase
   Glyoxylate + H2O + NAD+ -> 2 H+ + NADH + Oxalate  (cytosol)
   Genes: WP_012369303.1 or WP_012369435.1 or WP_012370586.1

3. Glycine oxidase, EC 1.4.3.19, 1.4.3.3
   Glycine + H2O + O2 -> Glyoxylate + Hydrogen peroxide + Ammonium  (cytosol)
   Genes: WP_012370549.1

Genes: WP_012369303.1, WP_012369435.1, WP_012370586.1, WP_012370549.1